Organism: Elaeis guineensis
Source: MapMan bin assignment (PLAZA 5.0)

Genes assigned to this bin (1):
- p5.00_sc00023_p0141

MapMan bin: Amino acid metabolism > degradation > branched-chain amino acid > leucine > methylglutaconyl-CoA hydratase
Identifier: 4.2.7.5.3
Parent bin: Amino acid metabolism > degradation > branched-chain amino acid > leucine
